UDP-alpha-D-glucuronate biosynthesis in Thiohalobacter thiocyanaticus

Class: Nucleotide-sugar biosynthesis. Proteins placed by automatic annotation (unreviewed entries).

Sub-pathway: UDP-alpha-D-glucuronate from UDP-alpha-D-glucose
Step 1 of 1: UDP-glucose 6-dehydrogenase (EC 1.1.1.22). Genes: FOKN1_2727 (A0A1Z4VUB5), D6C00_11265 (A0A426QL21)
  UDP-alpha-D-glucose + 2 NAD(+) + H2O = UDP-alpha-D-glucuronate + 2 NADH + 3 H(+) [RHEA:23596]
